A KEGG organism pathway
Organism: Clostridium diolis (Prokaryotes > Bacteria > Clostridia > Clostridium)
Genes are placed on KEGG's reference pathway by orthology. The organism may not use every step.

[Genes]
  F3K33_06630: DUF4981 domain-containing protein [K01190; EC 3.2.1.23]
  F3K33_23800: glycosyl hydrolase [K01201; EC 3.2.1.45]

The pathway described above: Other glycan degradation - Clostridium diolis
KEGG pathway cdy00511
Class: Metabolism > Glycan biosynthesis and metabolism
